Organism: Schaalia odontolytica. Proteins placed by automatic annotation (unreviewed entries).

Sub-pathway: dUMP from dCTP
Step 1 of 1: dCTP deaminase (dUMP-forming) (EC 3.5.4.30). Genes: dcd (APY09_01845, A0A0V8RYN3), dcd (NCTC9935_00910, A0A2X0UE35)
  dCTP + 2 H2O = dUMP + NH4(+) + diphosphate [RHEA:19205]

Pathway: dUMP biosynthesis (pyrimidine metabolism) in Schaalia odontolytica.
